Path2Models BMID000000142467: Nicotinate and nicotinamide metabolism
Organism: Oryza sativa subsp. japonica
18 reactions and 15 genes.
The model assigns no subsystems; reactions are grouped by the KEGG pathway of their KEGG reaction, so a group may be only a fragment of its pathway. Arrows are two-way because the pipeline did not curate directions.

1. L-aspartate:oxygen oxidoreductase (MNXR55085_i), EC 1.4.3.16
   H(+) + hydrogen peroxide + Iminoaspartate <-> dioxygen + L-aspartate(1-)  (intracellular)
   Genes: Os02t0134400_01
   KEGG R00481

2. L-aspartate:NADP+ oxidoreductase (deaminating) (MNXR60407_i), EC 1.4.1.21
   H(+) + H(+) + Iminoaspartate + NADPH <-> L-aspartate(1-) + NADP(+)  (intracellular)
   Genes: Os02t0134400_01
   KEGG R07407

3. L-aspartate:NAD+ oxidoreductase (deaminating) (MNXR55081_i), EC 1.4.1.21
   H(+) + H(+) + NADH(2-) + Iminoaspartate <-> L-aspartate(1-) + NAD(+)  (intracellular)
   Genes: Os02t0134400_01
   KEGG R07410

4. Deamido-NAD+:L-glutamine amido-ligase (AMP-forming) (MNXR33034_i), EC 6.3.1.5, 6.3.5.1
   H2O + ATP + deamido-NAD(2-) + L-glutamine zwitterion <-> H(+) + diphosphate(3-) + AMP + NAD(+) + L-glutamate  (intracellular)
   Genes: Os07t0167100_01
   KEGG R00257

5. NAD+ phosphohydrolase (MNXR3745_i), EC 3.6.1.22, 3.6.1.9, 6.5.1.2
   H2O + NAD(+) <-> 2 H(+) + AMP + beta-nicotinamide D-ribonucleotide  (intracellular)
   Genes: Os06t0141166_00
   KEGG R00103

6. ATP:nicotinamide-nucleotide adenylyltransferase (MNXR3827_i), EC 2.7.7.1, 2.7.7.18
   H(+) + ATP + beta-nicotinamide D-ribonucleotide <-> diphosphate(3-) + NAD(+)  (intracellular)
   Genes: Os02t0814900_00 or Os09t0347900_01
   KEGG R00137

7. ATP:NAD+ 2'-phosphotransferase (MNXR3759_i), EC 2.7.1.23
   H(+) + NADP(+) + ADP <-> ATP + NAD(+)  (intracellular)
   Genes: Os01t0957000_01
   KEGG R00104

8. deamido-NAD+:ammonia ligase (AMP-forming) (MNXR3769_i), EC 6.3.1.5, 6.3.5.1
   H(+) + diphosphate(3-) + AMP + NAD(+) <-> NH4(+) + ATP + deamido-NAD(2-)  (intracellular)
   Genes: Os07t0167100_01
   KEGG R00189

9. Deamino-NAD+ nucleotidohydrolase (MNXR1659_i), EC 3.6.1.22, 3.6.1.9
   H2O + deamido-NAD(2-) <-> 2 H(+) + AMP + nicotinate beta-D-ribonucleotide  (intracellular)
   Genes: Os06t0141166_00
   KEGG R03004

10. Nicotinate-nucleotide:pyrophosphate phosphoribosyltransferase (carboxylating) (MNXR55770_i), EC 2.4.2.19
   2 H(+) + 5-phosphoribosyl diphosphate + quinolinate(2-) <-> diphosphate(3-) + CO(2) + nicotinate beta-D-ribonucleotide  (intracellular)
   Genes: Os09t0553600_01
   KEGG R03348

11. Nicotinate D-ribonucleotide phosphohydrolase (MNXR3870_i), EC 3.1.3.5
   nicotinate beta-D-ribonucleotide + H2O <-> beta-D-ribosylnicotinate + phosphate  (intracellular)
   Genes: Os01t0709400_01 or Os03t0648900_01 or Os07t0204500_01
   KEGG R03346

12. nicotinate D-ribonucleoside ribohydrolase (MNXR61326_i), EC 3.2.2.3
   H(+) + nicotinate + beta-D-ribose <-> beta-D-ribosylnicotinate + H2O  (intracellular)
   Genes: Os08t0557900_01 or Os09t0567900_01
   KEGG R10046

13. ATP:nicotinamide-nucleotide adenylyltransferase (MNXR3836_i), EC 2.7.7.1, 2.7.7.18
   H(+) + nicotinate beta-D-ribonucleotide + ATP <-> diphosphate(3-) + deamido-NAD(2-)  (intracellular)
   Genes: Os02t0814900_00 or Os09t0347900_01
   KEGG R03005

14. Nicotinate D-ribonucleotide:diphosphate phosphoribosyltransferase (MNXR55749_i), EC 2.4.2.11
   H(+) + nicotinate + 5-phosphoribosyl diphosphate <-> diphosphate(3-) + nicotinate beta-D-ribonucleotide  (intracellular)
   Genes: Os03t0837300_02 or Os04t0429800_01
   KEGG R01724

15. NADPH:NAD+ oxidoreductase (MNXR3771_i), EC 1.6.1.1, 1.6.1.2
   NADPH + NAD(+) <-> NADH(2-) + NADP(+)  (intracellular)
   Genes: Os01t0957000_01
   KEGG R00112

16. Nicotinamide ribonucleotide phosphohydrolase (MNXR15016_i), EC 3.1.3.5
   H2O + beta-nicotinamide D-ribonucleotide <-> beta-nicotinamide D-riboside + phosphate  (intracellular)
   Genes: Os01t0709400_01 or Os03t0648900_01 or Os07t0204500_01
   KEGG R02323

17. N-ribosylnicotinamide ribohydrolase (MNXR56074_i), EC 3.2.2.1, 3.2.2.3
   H(+) + nicotinamide + beta-D-ribose <-> beta-nicotinamide D-riboside + H2O  (intracellular)
   Genes: Os08t0557900_01 or Os09t0567900_01
   KEGG R01273

18. glycerone phosphate:iminosuccinate alkyltransferase (cyclizing) (MNXR55871_i), EC 2.5.1.72
   Iminoaspartate + glycerone phosphate <-> 2 H2O + quinolinate(2-) + phosphate  (intracellular)
   Genes: Os12t0290150_00
   KEGG R04292